Organism: Homo sapiens

Predicted complexes listed under this subunit:
[this subunit], ARHGEF10L [hu.MAP3]
[this subunit], NCK2, WASF3 [hu.MAP]
WIPF3, [this subunit], NCK1, MEA1, WIPF2 [hu.MAP2]
[this subunit], FNBP1, KLF16, WASF2 [Havugimana2012]
[this subunit], ITSN1, FNBP1L, VPS37A, TSG101, MVB12B, VPS37B, VPS28 [Compleat, NetworkBlast]

Subunit: WASL